Protein biosynthesis > ribosome biogenesis > large ribosomal subunit (LSU) > LSU proteome > component RPL37a
Brassica rapa, MapMan bin assignment (PLAZA 5.0)

Identifier: 17.1.2.1.40
Parent bin: Protein biosynthesis > ribosome biogenesis > large ribosomal subunit (LSU) > LSU proteome

Genes assigned to this bin (2):
- BraA07t30143Z
- BraA09t40683Z
